UMP biosynthesis via de novo pathway in Colletotrichum simmondsii

Class: Pyrimidine metabolism. Proteins placed by automatic annotation (unreviewed entries).

Sub-pathway: (S)-dihydroorotate from bicarbonate
Step 2 of 3: aspartate carbamoyltransferase (EC 2.1.3.2); carbamoyl-phosphate synthase (glutamine-hydrolyzing) (EC 6.3.5.5); carbamoyl-phosphate synthase (ammonia) (EC 6.3.4.16); glutaminase (EC 3.5.1.2). Genes: CSIM01_06493 (A0A135TG93)
  carbamoyl phosphate + L-aspartate = N-carbamoyl-L-aspartate + phosphate + H(+) [RHEA:20013]
  hydrogencarbonate + L-glutamine + 2 ATP + H2O = carbamoyl phosphate + L-glutamate + 2 ADP + phosphate + 2 H(+) [RHEA:18633]
  hydrogencarbonate + NH4(+) + 2 ATP = carbamoyl phosphate + 2 ADP + phosphate + 2 H(+) [RHEA:18029]
  L-glutamine + H2O = L-glutamate + NH4(+) [RHEA:15889]

Sub-pathway: UMP from orotate
Step 1 of 2: orotate phosphoribosyltransferase (EC 2.4.2.10). Genes: CSIM01_08157 (A0A135SPE1)
  orotidine 5'-phosphate + diphosphate = orotate + 5-phospho-alpha-D-ribose 1-diphosphate [RHEA:10380]

Not placed at a step:
Member: dihydroorotate oxidase (fumarate) (EC 1.3.98.1). Genes: CSIM01_05816 (A0A135S8U5)
  (S)-dihydroorotate + fumarate = orotate + succinate [RHEA:30059]
Other members. Genes: CSIM01_01896 (A0A135SG17), CSIM01_09873 (A0A135TDL0)
